trans, trans-farnesyl diphosphate biosynthesis

Organism: Cucumis sativus
Source: CucumberCyc enzyme list, placed on PMN pathways by enzyme name (computationally predicted pathway/genome database)

Identifier: PWY-5123
Synonyms: FPP biosynthesis
Pathway class: All-Trans-Farnesyl-PP-Biosynthesis
Part of: superpathway of geranylgeranyldiphosphate biosynthesis I (via mevalonate); superpathway of geranylgeranyl diphosphate biosynthesis II (via MEP)
Linked pathways: prenyl diphosphate -> methylerythritol phosphate pathway I
Evidence in the reference record: experimental

Summary (from the reference record of this pathway):
General Information: Farnesyl pyrophosphate (FPP) is a crucial compound involved in the biosynthesis of a variety of terpenoids including sesquiterpenoids and sterols. Moreover, FPP is also used in posttranslational modifications of proteins (farnesylation) which is believed to act as a membrane attachment device. The biosynthesis of FPP is largely thought to occur in the cytosol where sesquiterpenoids and sterols are produced. This cytosolic FPP is synthesized from the condensation of DMAPP (dimethylallyl pyrophosphate) and two molecules of IPP (isopentenyl pyrophosphate) originating from the mevalonate pathway I [PMID 16179482, 11289612]. However, FPP is also found in other plant organelles (plastids and mitochondria [PMID 14630967, 16179482]) where IPP and DMAPP may also originate from the methylerythritol phosphate pathway I instead of the mevalonate pathway. The synthesis of FPP is the result of two head-to-tail condensation reactions: first GPP (geranyl pyrophosphate) is formed from the condensation of DMAPP and IPP; another IPP molecule is then added to form FPP.

Reaction steps:
1. prenyl diphosphate <=> 3-methylbut-3-en-1-yl diphosphate (EC 5.3.3.2; IPPISOM-RXN)
   enzyme: isopentenyl-diphosphate Delta-isomerase, encoded by Cucsa.356680, Cucsa.178500, Cucsa.106020, Cucsa.106030
2. prenyl diphosphate + 3-methylbut-3-en-1-yl diphosphate => geranyl diphosphate + diphosphate (EC 2.5.1.1; GPPSYN-RXN)
   enzyme: geranyl diphosphate synthase, encoded by Cucsa.047950, Cucsa.365830
3. geranyl diphosphate + 3-methylbut-3-en-1-yl diphosphate => (2E,6E)-farnesyl diphosphate + diphosphate (EC 2.5.1.10; FPPSYN-RXN)
   enzyme: farnesyl diphosphate synthase, encoded by Cucsa.240740, Cucsa.365830, Cucsa.009160
   follows step 1

Genes (8): Cucsa.356680, Cucsa.178500, Cucsa.106020, Cucsa.106030, Cucsa.047950, Cucsa.365830, Cucsa.240740, Cucsa.009160
